S-adenosyl-L-methionine biosynthesis in Helobdella robusta

Class: Amino-acid biosynthesis. Proteins placed by automatic annotation (unreviewed entries).

Sub-pathway: S-adenosyl-L-methionine from L-methionine
Step 1 of 1: methionine adenosyltransferase (EC 2.5.1.6). Genes: 20210293 (T1FN95)
  L-methionine + ATP + H2O = S-adenosyl-L-methionine + phosphate + diphosphate [RHEA:21080]
